Organism: Desulfobotulus alkaliphilus. Proteins placed by automatic annotation (unreviewed entries).

Sub-pathway: cob(II)yrinate a,c-diamide from sirohydrochlorin (anaerobic route)
Step 10 of 10: cobyrinate a,c-diamide synthase (glutamine-hydrolyzing) (EC 6.3.5.11). Genes: cbiA (LZ24_00570, A0A562S313)
  cob(II)yrinate + 2 L-glutamine + 2 ATP + 2 H2O = cob(II)yrinate a,c diamide + 2 L-glutamate + 2 ADP + 2 phosphate + 2 H(+) [RHEA:26289]

Sub-pathway: adenosylcobalamin from cob(II)yrinate a,c-diamide
Step 2 of 7: corrinoid adenosyltransferase (EC 2.5.1.17). Genes: LZ24_02087 (A0A562RQF4)
  2 cob(II)alamin + reduced [electron-transfer flavoprotein] + 2 ATP = 2 adenosylcob(III)alamin + 2 triphosphate + oxidized [electron-transfer flavoprotein] + 3 H(+) [RHEA:28671]
  2 cob(II)yrinate a,c diamide + reduced [electron-transfer flavoprotein] + 2 ATP = 2 adenosylcob(III)yrinate a,c-diamide + 2 triphosphate + oxidized [electron-transfer flavoprotein] + 3 H(+) [RHEA:11528]

Pathway: adenosylcobalamin biosynthesis (cofactor biosynthesis) in Desulfobotulus alkaliphilus.
